Aromatic Acid Breakdown in Marinibacterium profundimaris 22II1 22F33
Subsystem of EMBL GEMs Marinibacterium profundimaris 22II1 22F33, a genome-scale metabolic model of Marinibacterium profundimaris 22II1 22F33. It holds 3 reactions and 4 genes.
The model file names no subsystems; reactions are grouped by the subsystem or pathway that their identifiers have in BiGG, VMH, KEGG or MetaCyc, so a group may be only a fragment of its pathway.

reaction | equation | compartment | EC | gene rule | PMID
HPA permease | H+ [periplasm] + 3 Hydroxyphenylacetic acid [periplasm] => H+ [cytosol] + 3 Hydroxyphenylacetic acid [cytosol] | several | - | WP_088649792.1 | -
HPA monooxygenase | H+ + NADH + O2 + 3 Hydroxyphenylacetic acid => H2O + NAD+ + 3-4-Dihydroxyphenylacetate | cytosol | 1.14.14.9 | WP_020042763.1 and WP_021120406.1 | -
Phenylacetic acid transport via outer membrane porin | Phenylacetic acid [extracellular space] <=> Phenylacetic acid [periplasm] | several | - | WP_088648701.1 | -

Genes: WP_088649792.1, WP_020042763.1, WP_021120406.1, WP_088648701.1